Mugineic acid biosynthesis

Organism: Juglans regia
Source: Plant Reactome R-JRE-9025754

Inferred computationally, by protein orthology, from the curated rice pathway; names of forms and residue numbers follow that pathway's proteins.

Parent pathway: Response to iron deficiency

Steps (the source gives no order; links and order are inferred where one step's product is used by another):

Step 1: Synthesis of SAM
Equation: L-Met + H2O + ATP -> PPi + AdoMet + Pi
Takes place in: cytosol
Catalyst: Homologues of SAM Synthase, methionine adenosyltransferase activity (EC 2.5.1.6)
Where:
  L-Met = L-methionine zwitterion
  AdoMet = S-adenosyl-L-methionine zwitterion
  Homologues of SAM Synthase = any of LOC109000474, LOC108999916
Next: step 2

Step 2: Synthesis of nicotianamine
Equation: AdoMet -> 5'-methylthioadenosine + nicotianamine
Takes place in: cytosol
Catalyst: Homologues of NAS2, nicotianamine synthase activity (EC 2.5.1.43)
Where:
  5'-methylthioadenosine = 5'-S-methyl-5'-thioadenosine
  nicotianamine = (S,S,S)-nicotianamine
  Homologues of NAS2 = any of LOC108998835, LOC108987758, LOC108981230

Genes (5): LOC108981230, LOC108987758, LOC108998835, LOC108999916, LOC109000474